A KEGG organism pathway
Organism: Antrostomus carolinensis (chuck-will's-widow) (Eukaryotes > Animals > Birds > other Neoaves)
Projected from a reference pathway through KEGG orthologs, so not all of it need apply to this organism.
Only part of this genome's gene assignments is listed here.

[Interactions and regulation (reference wiring, genes placed by orthology)]
  PTCH1/104526870 [PTCH2] inhibits SMO.
  GPR161 activates 3',5'-Cyclic AMP.
  3',5'-Cyclic AMP activates 104525348 [PKA].
  104525348 [PKA] binds CSNK1G3 group (CSNK1G3, CSNK1D, CSNK1E, 104520393 [CSNK1A], 104524003 [CSNK1G], 104529082 [CSNK1G]) and 104531303 [GSK3B].
  104525348 [PKA] activates GLI1/GLI2/GLI3 by phosphorylation.
  GLI1/GLI2/GLI3 binds SUFU and KIF7.
  HHATL inhibits HHAT.
  IQCE binds the complex of EFCAB7 + EVC/EVC2.
  The complex of 104528964 [ARRB] + KIF3A activates GLI1/GLI2/GLI3.
  KIF3A binds 104528964 [ARRB].
  104528964 [ARRB] binds GPR161.
  PTCH1/104526870 [PTCH2] binds LRP2/BOC/CDON.
  MGRN1 inhibits SMO.
  MOSMO inhibits SMO.
  EVC/EVC2 binds SMO.
  SMO inhibits 104525348 [PKA].
  SMO binds 104528964 [ARRB].
  104524416 [ADRBK] binds CSNK1G3 group.
  104524416 [ADRBK] activates SMO.
  CSNK1G3 group activates SMO by phosphorylation.
  GLI1/GLI2/GLI3 represses expression of GLI1/GLI2/GLI3, PTCH1/104526870 [PTCH2], HHIP, CCND1/CCND2 and BCL2.
  CUL1 binds FBXW11/BTRC.
  The complex of CUL1 + FBXW11/BTRC ubiquitinates GLI1/GLI2/GLI3.
  SMURF2/SMURF1 ubiquitinates PTCH1/104526870 [PTCH2].
  The complex of 104525034 [CUL3] + SPOPL/SPOP ubiquitinates SUFU.
  104525034 [CUL3] binds SPOPL/SPOP.
  The complex of SPOPL/SPOP + 104525034 [CUL3] ubiquitinates GLI1/GLI2/GLI3.
  GLI1/GLI2/GLI3 induces expression of GLI1/GLI2/GLI3, PTCH1/104526870 [PTCH2], HHIP, CCND1/CCND2 and BCL2.

[Genes]
  104524416: beta-adrenergic receptor kinase 2 [K00910; EC 2.7.11.15]
  BCL2 (104521957): apoptosis regulator Bcl-2 [K02161]
  104531303: glycogen synthase kinase-3 beta-like [K03083; EC 2.7.11.26]
  CUL1 (104525062): cullin 1 [K03347]
  FBXW11 (104521601): F-box\/WD repeat-containing protein 11 [K03362]
  BTRC (104531008): F-box\/WD repeat-containing protein 1A [K03362]
  104525034: cullin 3 [K03869]
  104525348: cAMP-dependent protein kinase catalytic subunit beta isoform X1 [K04345; EC 2.7.11.11]
  104528964: beta-arrestin [K04439]
  CCND1 (104527158): G1/S-specific cyclin-D1 [K04503]
  SMURF2 (104517505): E3 ubiquitin ligase SMURF1/2 [K04678; EC 2.3.2.26]
  SMURF1 (104522596): E3 ubiquitin ligase SMURF1/2 [K04678; EC 2.3.2.26]
  PTCH1 (104525590): patched 1 [K06225]
  SMO (104521258): LOW QUALITY PROTEIN: smoothened homolog [K06226]
  SUFU (104528969): suppressor of fused [K06229]
  GLI3 (104525677): zinc finger protein GLI3 [K06230]
  HHIP (104519168): hedgehog interacting protein [K06231]
  LRP2 (104524988): low density lipoprotein-related protein 2 [K06233]
  GPR161 (104518078): G-protein coupled receptor 161 [K08439]
  104520393: casein kinase 1, alpha [K08957; EC 2.7.11.1]
  104524003: casein kinase 1, gamma [K08958; EC 2.7.11.1]
  104529082: casein kinase 1, gamma [K08958; EC 2.7.11.1]
  CSNK1G3 (104530942): casein kinase 1, gamma [K08958; EC 2.7.11.1]
  CSNK1D (104519230): casein kinase I [K08959; EC 2.7.11.1]
  CSNK1E (104527657): casein kinase I [K08960; EC 2.7.11.1]
  CCND2 (104524507): G1/S-specific cyclin-D2 [K10151]
  KIF3A (104528998): kinesin family member 3A [K10394]
  SPOPL (104523260): speckle-type POZ protein [K10523]
  SPOP (104532986): speckle-type POZ protein [K10523]
  MGRN1 (104517873): E3 ubiquitin-protein ligase MGRN1 [K10604; EC 2.3.2.27]
  104526870: patched 2 [K11101]
  GLI1 (104527556): zinc finger protein GLI1 [K16797]
  GLI2 (104526868): zinc finger protein GLI2 [K16798]
  KIF7 (104531498): kinesin family member 7 [K18806]
  EVC (104517872): ellis van creveld syndrome protein 1 [K19605]
  EVC2 (104520375): ellis van creveld syndrome protein 2 [K19608]
  BOC (104522025): brother of CDO [K20020]
  CDON (104523136): cell adhesion molecule-related/down-regulated by oncogenes [K20033]
  MOSMO (104532656): modulator of smoothened protein [K23663]
  EFCAB7 (104524603): EF-hand calcium-binding domain-containing protein 7 [K23852]
  IQCE (104519764): IQ domain-contaning protein E [K24677]
  HHAT (104519521): protein-cysteine N-palmitoyltransferase HHAT [K24678; EC 2.3.1.-]
  HHATL (104529425): protein-cysteine N-palmitoyltransferase HHAT-like protein [K24679]
  DISP1 (104522146): protein dispatched 1 [K24680]
  SCUBE2 (104526897): signal peptide, CUB and EGF-like domain-containing protein 2 [K24706]

This pathway is Hedgehog signaling pathway - Antrostomus carolinensis (chuck-will's-widow).
KEGG pathway acar04340
Class: Environmental Information Processing > Signal transduction
